Pentose phosphate pathway in Thalassolituus maritimus

Class: Carbohydrate degradation. Proteins placed by automatic annotation (unreviewed entries).

Sub-pathway: D-ribose 5-phosphate from D-ribulose 5-phosphate (non-oxidative stage)
Step 1 of 1: ribose-5-phosphate isomerase (EC 5.3.1.6). Genes: rpiA (SAMN05421686_102369, A0A1N7K874)
  aldehydo-D-ribose 5-phosphate = D-ribulose 5-phosphate [RHEA:14657]

Sub-pathway: D-glyceraldehyde 3-phosphate and beta-D-fructose 6-phosphate from D-ribose 5-phosphate and D-xylulose 5-phosphate (non-oxidative stage)
Step 2 of 3: transaldolase (EC 2.2.1.2). Genes: tal (SAMN05421686_11256, A0A1N7PZ57)
  D-sedoheptulose 7-phosphate + D-glyceraldehyde 3-phosphate = D-erythrose 4-phosphate + beta-D-fructose 6-phosphate [RHEA:17053]

Sub-pathway: D-ribulose 5-phosphate from D-glucose 6-phosphate (oxidative stage)
Step 1 of 3: glucose-6-phosphate dehydrogenase (NADP(+)) (EC 1.1.1.49); glucose-6-phosphate dehydrogenase [NAD(P)(+)] (EC 1.1.1.363). Genes: zwf (SAMN05421686_106234, A0A1N7N7H8)
  D-glucose 6-phosphate + NADP(+) = 6-phospho-D-glucono-1,5-lactone + NADPH + H(+) [RHEA:15841]
Step 2 of 3: 6-phosphogluconolactonase (EC 3.1.1.31). Genes: pgl (SAMN05421686_106235, A0A1N7N7M4)
  6-phospho-D-glucono-1,5-lactone + H2O = 6-phospho-D-gluconate + H(+) [RHEA:12556]
